Asparagine biosynthesis in Fluoribacter dumoffii Tex-KL

Genome GCF_000236145.1 (Gammaproteobacteria); 2 of 2 orthologous groups present.

- AsnA, Asparagine synthetase A (COG2502; EC 6.3.1.1): KQQ_RS14980 (WP_231294570.1, 333 aa)
  L-aspartate + NH4(+) + ATP = L-asparagine + AMP + diphosphate + H(+)
- AsnB, Asparagine synthetase B (glutamine-hydrolyzing) (COG0367; EC 6.3.5.4): KQQ_RS07380 (WP_231296941.1, 609 aa)
  L-aspartate + L-glutamine + ATP + H2O = L-asparagine + L-glutamate + AMP + diphosphate + H(+)
